Organism: Chondrus crispus
Source: MapMan bin assignment (Mercator4 X4, Ensembl Plants 39)

Genes assigned to this bin (1):
- CHC_T00009005001 (Nucleotide-binding protein)

MapMan bin: Coenzyme metabolism > iron-sulfur cluster assembly machineries > cytosolic CIA system > assembly phase > NBP35 component
Identifier: 7.11.3.1.3
Parent bin: Coenzyme metabolism > iron-sulfur cluster assembly machineries > cytosolic CIA system > assembly phase
